Biotin biosynthesis in Flavobacterium caeni

Class: Cofactor biosynthesis. Proteins placed by automatic annotation (unreviewed entries).

Sub-pathway: 7,8-diaminononanoate from 8-amino-7-oxononanoate (SAM route)
Step 1 of 1: adenosylmethionine--8-amino-7-oxononanoate transaminase (EC 2.6.1.62). Genes: bioA (SAMN02927903_01006, A0A1G5EBH9)
  (8S)-8-amino-7-oxononanoate + S-adenosyl-L-methionine = S-adenosyl-4-methylsulfanyl-2-oxobutanoate + (7R,8S)-7,8-diammoniononanoate [RHEA:16861]

Sub-pathway: biotin from 7,8-diaminononanoate
Step 1 of 2: dethiobiotin synthase (EC 6.3.3.3). Genes: bioD (SAMN02927903_01005, A0A1G5EBD8)
  (7R,8S)-7,8-diammoniononanoate + CO2 + ATP = (4R,5S)-dethiobiotin + ADP + phosphate + 3 H(+) [RHEA:15805]
Step 2 of 2: biotin synthase (EC 2.8.1.6). Genes: bioB (SAMN02927903_01016, A0A1G5ECR8)
  (4R,5S)-dethiobiotin + (sulfur carrier)-SH + 2 reduced [2Fe-2S]-[ferredoxin] + 2 S-adenosyl-L-methionine = (sulfur carrier)-H + biotin + 2 5'-deoxyadenosine + 2 L-methionine + 2 oxidized [2Fe-2S]-[ferredoxin] [RHEA:22060]
